3-deoxy-D-manno-octulosonate biosynthesis in Photorhabdus luminescens

Class: Carbohydrate biosynthesis. Proteins placed by automatic annotation (unreviewed entries).

Sub-pathway: 3-deoxy-D-manno-octulosonate from D-ribulose 5-phosphate
Step 2 of 3: 3-deoxy-8-phosphooctulonate synthase (EC 2.5.1.55). Genes: kdsA (SAMN02982990_00413, A0A1G5PSV8)
  D-arabinose 5-phosphate + phosphoenolpyruvate + H2O = 3-deoxy-alpha-D-manno-2-octulosonate-8-phosphate + phosphate [RHEA:14053]
Step 3 of 3: 3-deoxy-manno-octulosonate-8-phosphatase (EC 3.1.3.45). Genes: SAMN02982990_01967 (A0A1G5QMC3)
  3-deoxy-alpha-D-manno-2-octulosonate-8-phosphate + H2O = 3-deoxy-alpha-D-manno-oct-2-ulosonate + phosphate [RHEA:11500]
